TCA cycle in Aromatoleum aromaticum EbN1

Genome GCF_000025965.1 (Betaproteobacteria); 15 of 16 orthologous groups present.

- GltA, Citrate synthase (COG0372; EC 2.3.3.16): EBN1_RS18945 (WP_011239598.1, 431 aa)
- AcnA, Aconitase A (COG1048; EC 4.2.1.3): EBN1_RS14870 (WP_011238791.1, 905 aa), EBN1_RS19170 (WP_011239646.1, 937 aa)
- AcnB, Aconitase B (COG1049; EC 4.2.1.3): EBN1_RS14875 (WP_011238792.1, 869 aa)
- Icd, Isocitrate dehydrogenase (COG0538; EC 1.1.1.42): EBN1_RS02220 (WP_011236290.1, 414 aa)
- IcdM, Isocitrate dehydrogenase (COG2838; EC 1.1.1.42): EBN1_RS02225 (WP_011236291.1, 745 aa)
- LeuB, Isocitrate dehydrogenase (COG0473; EC 1.1.1.42): EBN1_RS13425 (WP_011238501.1, 350 aa)
- SucA, 2-oxoglutarate dehydrogenase complex, dehydrogenase (E1) component (COG0567; EC 1.2.4.2): EBN1_RS18940 (WP_011239597.1, 942 aa)
- SucD, Succinyl-CoA synthetase, alpha subunit (COG0074; EC 6.2.1.5): EBN1_RS03525 (WP_011236531.1, 297 aa)
- SucC, Succinyl-CoA synthetase, beta subunit (COG0045; EC 6.2.1.5): EBN1_RS03530 (WP_011236532.1, 386 aa)
- SdhA, Succinate dehydrogenase, flavoprotein subunit (COG1053; EC 1.3.5.1): EBN1_RS18960 (WP_197531832.1, 608 aa), EBN1_RS21805 (WP_049780411.1, 590 aa), EBN1_RS22680 (WP_241762894.1, 39 aa)
- SdhB/FrdB, Succinate dehydrogenase, Fe-S protein subunit (COG0479; EC 1.3.5.1): EBN1_RS12910 (WP_011238400.1, 231 aa), EBN1_RS18955 (WP_011239600.1, 236 aa)
- TtdA, Fumarate hydratase class I, N-terminal domain (COG1951; EC 4.2.1.2): EBN1_RS00525 (WP_011235958.1, 510 aa)
- FumA, Fumarate hydratase class I, C-terminal domain (COG1838; EC 4.2.1.2): EBN1_RS00525 (WP_011235958.1, 510 aa)
- FumC, Fumarase hydratase, class II (COG0114; EC 4.2.1.2): EBN1_RS10420 (WP_011237920.1, 466 aa)
- Mdh, Malate dehydrogenase (COG0039; EC 1.1.1.37): EBN1_RS18980 (WP_011239606.1, 329 aa)
Not found in this genome: AllD (COG2055)
